One subsystem of EMBL GEMs Marinilactibacillus psychrotolerans DSM 19582, a genome-scale metabolic model of Marinilactibacillus psychrotolerans DSM 19582: 7 reactions.
The model file names no subsystems; reactions are grouped by the subsystem or pathway that their identifiers have in BiGG, VMH, KEGG or MetaCyc, so a group may be only a fragment of its pathway.

reaction | equation | compartment | EC | gene rule | PMID
Benzoate CoA ligase | ATP + CoA + 4 H+ + Benzoate => AMP + Diphosphate + Benzoyl-CoA | cytosol | 6.2.1.25 | - | -
Benzoylsuccinyl-CoA thiolase | CoA + 4 H+ + O-Succinylbenzoyl-CoA <=> Succinyl-CoA + Benzoyl-CoA | cytosol | - | - | -
Benzylsuccinate CoA-transferase | Succinyl-CoA + Benzylsuccinate <=> Succinate + Benzylsuccinyl-CoA | cytosol | 2.8.3.15 | - | -
Benzylsuccinyl-CoA dehydrogenase | FADH2 + E-Phenylitaconyl-CoA => FAD + Benzylsuccinyl-CoA | cytosol | - | - | -
Benzylsuccinate synthase | Fumarate + Toluene <=> Benzylsuccinate | cytosol | 4.1.99.11 | - | -
Phenylitaconyl-CoA hydratase | H2O + E-Phenylitaconyl-CoA <=> (Hydroxymethylphenyl)succinyl-CoA | cytosol | 4.2.1.- | - | -
2-[hydroxy(phenyl)methyl]-succinyl-CoA dehydrogenase | NAD+ + (Hydroxymethylphenyl)succinyl-CoA <=> H+ + NADH + O-Succinylbenzoyl-CoA | cytosol | - | - | -

Subsystem: Aromatic Compound degradation